Arginine biosynthesis - Paraburkholderia dioscoreae
KEGG pathway pdio00220
Organism: Paraburkholderia dioscoreae (Prokaryotes > Bacteria > Betaproteobacteria > Paraburkholderia)
The steps and any description are KEGG's general ones. This genome's genes are matched to them by orthology.
Class: Metabolism > Amino acid metabolism

## Ornithine biosynthesis, glutamate => ornithine (module M00028, complete in this genome)
Step 1: L-Glutamate => N-Acetyl-L-glutamate. Acetyl-CoA + L-Glutamate <=> CoA + N-Acetyl-L-glutamate (R00259, EC 2.3.1.1). Catalysed by glutamate N-acetyltransferase / amino-acid N-acetyltransferase: argJ (PDMSB3_3879); amino-acid N-acetyltransferase: argA (PDMSB3_2912).
Step 2: N-Acetyl-L-glutamate => N-Acetyl-L-glutamate 5-phosphate. ATP + N-Acetyl-L-glutamate <=> ADP + N-Acetyl-L-glutamate 5-phosphate (R02649, EC 2.7.2.8). Catalysed by acetylglutamate kinase: argB (PDMSB3_0136).
Step 3: N-Acetyl-L-glutamate 5-phosphate => N-Acetyl-L-glutamate 5-semialdehyde. N-Acetyl-L-glutamate 5-semialdehyde + Orthophosphate + NADP+ <=> N-Acetyl-L-glutamate 5-phosphate + NADPH + H+ (R03443, EC 1.2.1.38). Catalysed by N-acetyl-gamma-glutamyl-phosphate reductase: argC (PDMSB3_4127).
Step 4: N-Acetyl-L-glutamate 5-semialdehyde => N-Acetylornithine. N-Acetylornithine + 2-Oxoglutarate <=> N-Acetyl-L-glutamate 5-semialdehyde + L-Glutamate (R02283, EC 2.6.1.11). Catalysed by acetylornithine/N-succinyldiaminopimelate aminotransferase: argD (PDMSB3_3536).
Step 5: N-Acetylornithine => L-Ornithine. N-Acetylornithine + H2O <=> Acetate + L-Ornithine (R00669, EC 3.5.1.16). Catalysed by acetylornithine deacetylase: PDMSB3_0915, PDMSB3_1981, PDMSB3_2014.1. Alternatively: N-Acetylornithine + L-Glutamate <=> L-Ornithine + N-Acetyl-L-glutamate (R02282, EC 2.3.1.35). Catalysed by glutamate N-acetyltransferase / amino-acid N-acetyltransferase: argJ.

## Arginine biosynthesis, ornithine => arginine (module M00844, complete in this genome)
Step 1: Carbamoyl phosphate + L-Ornithine => L-Citrulline. Carbamoyl phosphate + L-Ornithine <=> Orthophosphate + L-Citrulline (R01398, EC 2.1.3.3). Catalysed by ornithine carbamoyltransferase: argI (PDMSB3_2484), argF (PDMSB3_3610).
Step 2: L-Citrulline + L-Aspartate => N-(L-Arginino)succinate. ATP + L-Citrulline + L-Aspartate <=> AMP + Diphosphate + N-(L-Arginino)succinate (R01954, EC 6.3.4.5). Catalysed by argininosuccinate synthase: argG (PDMSB3_3611).
Step 3: N-(L-Arginino)succinate => L-Arginine + Fumarate. N-(L-Arginino)succinate <=> Fumarate + L-Arginine (R01086, EC 4.3.2.1). Catalysed by argininosuccinate lyase: argH (PDMSB3_0966).

## Ornithine-ammonia cycle (module M00978, partly present)
Step 1: Ammonia => L-Glutamine. ATP + L-Glutamate + Ammonia <=> ADP + Orthophosphate + L-Glutamine (R00253, EC 6.3.1.2). Catalysed by glutamine synthetase: PDMSB3_2213.1, glnA (PDMSB3_2901).
Step 2: L-Glutamine => Carbamoyl phosphate. 2 ATP + L-Glutamine + HCO3- + H2O <=> 2 ADP + Orthophosphate + L-Glutamate + Carbamoyl phosphate (R00575, EC 6.3.5.5). Catalysed by carbamoyl-phosphate synthase large subunit: carB (PDMSB3_3168); carbamoyl-phosphate synthase small subunit: carA (PDMSB3_3169).
Step 3: Carbamoyl phosphate => L-Citrulline. Reaction R01398 (argI, argF), as in step 1 of module M00844.
Step 4: L-Citrulline => N-(L-Arginino)succinate. Reaction R01954 (argG), as in step 2 of module M00844.
Step 5: N-(L-Arginino)succinate => L-Arginine. Reaction R01086 (argH), as in step 3 of module M00844.
Step 6: L-Arginine => CO2 + Ammonia. Reaction R13308. No gene is listed for this step.

## Further reactions
N-Acetyl-L-citrulline => L-Citrulline. N-Acetyl-L-citrulline + H2O <=> Acetate + L-Citrulline (R09107, EC 3.5.1.16). Catalysed by acetylornithine deacetylase: PDMSB3_0915, PDMSB3_1981, PDMSB3_2014.1.
L-Glutamate <=> Ammonia. L-Glutamate + NAD+ + H2O <=> 2-Oxoglutarate + Ammonia + NADH + H+ (R00243, EC 1.4.1.2, 1.4.1.3). Catalysed by glutamate dehydrogenase (NAD(P)+): gdhA (PDMSB3_3774); glutamate dehydrogenase: gdh (PDMSB3_2548.1).
Ammonia <=> Carbamoyl phosphate. ATP + Ammonia + HCO3- <=> ADP + Carbamoyl phosphate + H2O (R00150, EC 2.7.2.2). Catalysed by carbamate kinase: ybcF (PDMSB3_2485).
L-Glutamate <=> Ammonia. L-Glutamate + NADP+ + H2O <=> 2-Oxoglutarate + Ammonia + NADPH + H+ (R00248, EC 1.4.1.3). Catalysed by glutamate dehydrogenase (NAD(P)+): gdhA.
L-Arginine <=> L-Citrulline. L-Arginine + H2O <=> L-Citrulline + Ammonia (R00552, EC 3.5.3.6). Catalysed by arginine deiminase: arcA (PDMSB3_2483).
L-Glutamine => Ammonia. L-Glutamine + H2O <=> L-Glutamate + Ammonia (R00256, EC 3.5.1.2, 6.3.5.5). Catalysed by glutaminase: yneH (PDMSB3_1975.1); carbamoyl-phosphate synthase large subunit: carB; carbamoyl-phosphate synthase small subunit: carA.
Urea <=> Urea-1-carboxylate. ATP + Urea + HCO3- <=> ADP + Orthophosphate + Urea-1-carboxylate (R00774, EC 6.3.4.6). Catalysed by urea/guanidine carboxylase: PDMSB3_1721.1.
Urea-1-carboxylate => CO2. Urea-1-carboxylate + H2O <=> 2 CO2 + 2 Ammonia (R00005, EC 3.5.1.54). Catalysed by allophanate hydrolase: PDMSB3_1720.1, atzF (PDMSB3_1738.1).
Urea => Ammonia + HCO3-. Urea + 2 H2O <=> HCO3- + 2 Ammonia (R13420, EC 3.5.1.5). Catalysed by urease subunit alpha: ureC (PDMSB3_0818); urease subunit beta: ureB (PDMSB3_0819); urease subunit gamma: ureA (PDMSB3_0820).
2-Oxoglutarate => L-Glutamate. L-Alanine + 2-Oxoglutarate <=> Pyruvate + L-Glutamate (R00258, EC 2.6.1.2). Catalysed by alanine-synthesizing transaminase: yfbQ (PDMSB3_1910).

## Modules complete in this genome
Ornithine biosynthesis, glutamate => ornithine (M00028)
Arginine biosynthesis, ornithine => arginine (M00844)
